Clusters of the STRING functional association network
Organism: Faecalicatena contorta

Mixed, incl. Glycosyl hydrolases family 43, and Other glycan degradation: CUN72970.1, xylA_2, bglX_1, ebgA_1, CUN77481.1, CUN77507.1, CUN80616.1, CUN98099.1, xylA_3, CUO02524.1, nanA, yicI_2, CUO63171.1, bga_1, xylA_4, yicI_3, CUO90498.1, CUO93305.1, pehA, pehX, bglX_2, yicI_4, CUP07461.1, CUP11214.1, xynY, CUP36887.1
Mixed, incl. Glycosyl hydrolases family 43, and Glycoside hydrolase family 31: xylA_2, bglX_1, ebgA_1, CUN77481.1, CUN77507.1, xylA_3, yicI_2, bga_1, xylA_4, yicI_3, bglX_2, yicI_4, CUP07461.1, xynY
Glycosyl hydrolases family 43, and Glycoside hydrolase, family 2: xylA_2, ebgA_1, CUN77481.1, CUN77507.1, xylA_3, CUP07461.1, xynY
Glycoside hydrolase family 31, and Fibronectin type III-like domain: bglX_1, yicI_2, bga_1, xylA_4, yicI_3, bglX_2, yicI_4
Mixed, incl. Alpha-L-fucosidase, and Glycosyl hydrolase family 95, N-terminal domain: CUN72970.1, CUN80616.1, CUN98099.1, CUO02524.1, nanA, CUO63171.1, CUO90498.1, CUO93305.1, pehA, pehX, CUP11214.1, CUP36887.1
Alpha-L-fucosidase, and Glycoside hydrolase, family 28: CUN80616.1, CUO63171.1, CUO93305.1, pehA, pehX, CUP36887.1
Mixed, incl. Protein of unknown function DUF6506, and Beta-xylosidase, C-terminal Concanavalin A-like domain: CUO50894.1, CUO50917.1, CUO50938.1, xynB_2, CUO51007.1
Galactosidase activity, and Galactose metabolism: CUN66137.1, CUN73195.1, ebgA_2, bgaA_1, galE_1, rafA_1, CUO15689.1, lacZ_1, rafA_2, CUO63003.1, lacZ_2, galT, galE_2, galK, lacZ_3, bgaA_2, CUP04495.1, mro, CUP13014.1, lacZ_4, rafA_3, CUP21241.1, bga_2
Galactosidase activity, and Galactose metabolism: CUN66137.1, ebgA_2, bgaA_1, galE_1, rafA_1, rafA_2, lacZ_2, galT, galE_2, galK, lacZ_3, bgaA_2, mro, lacZ_4, rafA_3, bga_2
Sphingolipid metabolism, and Glycoside hydrolase, family 42: CUN66137.1, ebgA_2, bgaA_1, rafA_1, rafA_2, lacZ_2, lacZ_3, bgaA_2, lacZ_4, rafA_3, bga_2
Glycoside hydrolase, family 2, and Beta-galactosidase: ebgA_2, bgaA_1, rafA_2, lacZ_2, bga_2
Galactose metabolism, and UDP-glucose 4-epimerase: galE_1, galT, galE_2, galK, mro
Beta-galactosidase complex, and Alpha-L-rhamnosidase: CUO15689.1, lacZ_1, CUO63003.1, CUP04495.1, CUP21241.1
Mixed, incl. Immunoglobulin-like fold, and Autotransporter, pectate lyase C-like domain superfamily: CUN77045.1, CUN77077.1, bglB, CUN77172.1, nag3_1, CUN91272.1, ycgJ_1, CUO33047.1, CUO37824.1, bag_1, CUO46071.1, CUO46094.1, CUO46111.1, CUO54748.1, CUO57126.1, celD, CUO77915.1, CUO78729.1, CUO80335.1, aprN, yerB, CUP44161.1
Mixed, incl. Autotransporter, pectate lyase C-like domain superfamily, and Biosynthesis of unsaturated fatty acids: CUN91272.1, ycgJ_1, CUO33047.1, CUO37824.1, CUO54748.1, CUO57126.1, CUO78729.1, CUO80335.1, aprN, yerB, CUP44161.1
Mixed, incl. Autotransporter, pectate lyase C-like domain superfamily, and ubiE/COQ5 methyltransferase family: CUN91272.1, ycgJ_1, CUO37824.1, CUO78729.1, CUO80335.1, CUP44161.1
Mixed, incl. SdrD B-like domain, and Zinc-ribbon domain: CUO33047.1, CUO54748.1, CUO57126.1, aprN, yerB
Mixed, incl. Cellulase activity, and Fibronectin type III superfamily: CUN77045.1, CUN77077.1, bglB, CUN77172.1, nag3_1, bag_1, CUO46071.1, CUO46094.1, CUO46111.1, celD, CUO77915.1
Cellulase activity, and Thioredoxin-like: CUN77045.1, CUN77077.1, bglB, celD, CUO77915.1
Mixed, incl. D-isomer specific 2-hydroxyacid dehydrogenase, catalytic domain, and L-serine ammonia-lyase activity: cobC_1, CUN75372.1, CUN79073.1, CUO07716.1, CUO43661.1, serC, serA_1, fdx, CUO67827.1, CUO69305.1, phnW, phnX, gph_1, cobC_2, lldD, CUP11301.1, sdhA, sdhB, serA_2
Mixed, incl. D-isomer specific 2-hydroxyacid dehydrogenase, catalytic domain, and Inorganic diphosphatase activity: cobC_1, CUN75372.1, CUN79073.1, CUO43661.1, serC, serA_1, fdx, CUO69305.1, phnW, phnX, gph_1, lldD, CUP11301.1, serA_2
Mixed, incl. AP endonuclease 2, and Molecular adaptor activity: CUN72377.1, CUN77332.1, CUN77360.1, CUO87766.1, CUO87795.1
Mixed, incl. Sodium:galactoside symporter, and Glyoxalase/Bleomycin resistance protein/Dioxygenase superfamily: CUP21324.1, uidB_3, CUP21370.1, CUP21396.1, CUP21423.1
D-isomer specific 2-hydroxyacid dehydrogenase, catalytic domain, and Inorganic diphosphatase activity: CUN75372.1, CUN79073.1, serC, serA_1, gph_1, CUP11301.1, serA_2
Lactose permease-like, and 2-keto-3-deoxygluconate permease: melB_1, melB_2, CUN77922.1, uidB_1, CUN78060.1, yihP_1, yihP_2, CUO20272.1, CUO20304.1, uidB_2, yicJ, kdgT_2, uidB_4
Lactose permease-like, and GDSL-like Lipase/Acylhydrolase family: yihP_1, yihP_2, CUO20272.1, CUO20304.1, uidB_2, yicJ
Mixed, incl. Aldo/keto reductase family, and 1-butanol metabolic process: CUN73564.1, bdhA_1, trpA_2, rutB, CUN83594.1, trpA_3, sgcQ, iolC_1, CUN83752.1, CUN99960.1, CUO00762.1, CUO05792.1, egsA, CUO28760.1, CUO31150.1, gloA, CUO41600.1, yajL, CUO43570.1, atzA_2, bdhA_2, CUO46731.1, CUO46784.1, dtpT, dkgA, CUO58603.1, CUO58628.1, yvgN_1, adhR_2, CUO59903.1, CUO59929.1, yvgN_2, CUO59984.1, mgsA_1, iolS_1, yghZ, yvgN_3, mgsA_2, CUO90330.1, bdhB_2, dhaD, bdhB_3, CUP41765.1
Mixed, incl. Aldo/keto reductase family, and Methylglyoxal synthase: CUN73564.1, egsA, CUO28760.1, gloA, yajL, CUO43570.1, atzA_2, bdhA_2, CUO46731.1, CUO46784.1, dkgA, yvgN_1, adhR_2, CUO59903.1, CUO59929.1, yvgN_2, CUO59984.1, mgsA_1, iolS_1, yghZ, yvgN_3, mgsA_2, CUO90330.1, bdhB_2, dhaD
Mixed, incl. Aldo-keto reductase, and Lactoylglutathione lyase activity: CUN73564.1, CUO28760.1, gloA, yajL, CUO43570.1, CUO46731.1, dkgA, yvgN_1, adhR_2, CUO59903.1, CUO59929.1, yvgN_2, CUO59984.1, iolS_1, yghZ, yvgN_3, CUO90330.1
Aldo-keto reductase, and Alpha/beta hydrolase fold: CUN73564.1, dkgA, yvgN_2, CUO59984.1, iolS_1, yghZ, yvgN_3
Lactoylglutathione lyase activity, and Metallo-beta-lactamase: CUO28760.1, gloA, yajL, CUO43570.1, CUO46731.1, CUO90330.1
Methylglyoxal synthase, and Glycerol dehydrogenase: egsA, mgsA_1, mgsA_2, bdhB_2, dhaD
Mixed, incl. Isochorismatase-like, and Biosynthesis of various secondary metabolites - part 2: bdhA_1, trpA_2, rutB, CUN83594.1, trpA_3, sgcQ, iolC_1, CUN83752.1, CUN99960.1, CUO00762.1, CUO05792.1, CUO31150.1, CUO41600.1, dtpT, CUO58603.1, CUO58628.1, bdhB_3, CUP41765.1
Mixed, incl. Biosynthesis of various secondary metabolites - part 2, and Oligopeptide transport: CUN99960.1, CUO00762.1, CUO05792.1, CUO31150.1, CUO41600.1, dtpT, CUO58603.1, CUO58628.1, bdhB_3, CUP41765.1
Mixed, incl. Oligopeptide transport, and Pyridoxamine 5-phosphate oxidase: CUO31150.1, CUO41600.1, dtpT, bdhB_3, CUP41765.1
Biosynthesis of various secondary metabolites - part 2, and Homologous recombination: CUN99960.1, CUO00762.1, CUO05792.1, CUO58603.1, CUO58628.1
Mixed, incl. Isochorismatase-like, and Tryptophan synthase alpha chain: bdhA_1, trpA_2, rutB, CUN83594.1, trpA_3, sgcQ, iolC_1
Mixed, incl. Gfo/Idh/MocA-like oxidoreductase, N-terminal, and Xylose isomerase-like TIM barrel: afr_1, afr_2, mngB_1, afr_3, dapE_2, CUO40258.1, iolG, sglT, CUO40335.1, CUO40365.1, CUO40384.1, CUO69712.1, afr_4, yhhX, afr_6, CUP34434.1, CUP34481.1, yvaA, CUP34526.1, CUP34542.1, CUP34559.1, CUP34582.1, iolS_2
Gfo/Idh/MocA-like oxidoreductase, N-terminal, and Xylose isomerase-like TIM barrel: afr_1, afr_2, afr_3, afr_6, CUP34434.1, CUP34481.1, yvaA, CUP34526.1, CUP34542.1, CUP34559.1, CUP34582.1, iolS_2
Xylose isomerase-like TIM barrel, and Oxidoreductase family, C-terminal alpha/beta domain: CUP34481.1, yvaA, CUP34526.1, CUP34542.1, CUP34559.1
